Purine nucleoside salvage in Rhodobacter aestuarii

Class: Purine metabolism. Proteins placed by automatic annotation (unreviewed entries).

Other members. Genes: SAMN05421580_11199 (A0A1N7PVA0)
